MapMan bin: Protein biosynthesis > organelle machinery > plastidial ribosome > small ribosomal subunit proteome > component psRPS20
Species: Glycine max
Database: MapMan bin assignment (PLAZA 5.0)
Identifier: 17.7.2.2.20
Parent bin: Protein biosynthesis > organelle machinery > plastidial ribosome > small ribosomal subunit proteome

Genes assigned to this bin (2):
- LOC100499656 (30S ribosomal protein S20, chloroplastic)
- LOC100786192 (30S ribosomal protein S20, chloroplastic-like)
